RNA processing > mRNA silencing > miRNA pathway > miRNA recruiting factor (AGO1/AGO10)
Brassica rapa, MapMan bin assignment (PLAZA 5.0)

Identifier: 16.9.2.7
Parent bin: RNA processing > mRNA silencing > miRNA pathway

Genes assigned to this bin (3):
- BraA05t21010Z
- BraA06t27637Z
- BraA08t32502Z
